A KEGG organism pathway
Organism: Burkholderia lata (Prokaryotes > Bacteria > Betaproteobacteria > Burkholderia)
Genes are placed on KEGG's reference pathway by orthology. The organism may not use every step.

Reaction sequence 1 (genes listed for only part of it):
1. Chorismate => 2-Amino-2-deoxyisochorismate. 2-Amino-2-deoxyisochorismate + L-Glutamate <=> Chorismate + L-Glutamine (R08956, EC 2.6.1.86). Catalysed by 2-amino-4-deoxychorismate synthase: Bcep18194_B1570.
2. 2-Amino-2-deoxyisochorismate => (5S,6S)-6-Amino-5-hydroxycyclohexa-1,3-diene-1-carboxylate. 2-Amino-2-deoxyisochorismate + H2O <=> (5S,6S)-6-Amino-5-hydroxycyclohexa-1,3-diene-1-carboxylate + Pyruvate (R11463, EC 3.3.2.15). Catalysed by trans-2,3-dihydro-3-hydroxyanthranilic acid synthase: Bcep18194_B1569.
3. (5S,6S)-6-Amino-5-hydroxycyclohexa-1,3-diene-1-carboxylate <=> (1R,6S)-6-Amino-5-oxocyclohex-2-ene-1-carboxylate (R09707, EC 5.3.3.17). Catalysed by trans-2,3-dihydro-3-hydroxyanthranilate isomerase: Bcep18194_B1571.
4. (1R,6S)-6-Amino-5-oxocyclohex-2-ene-1-carboxylate => (1R,5aS,6R)-4a-Hydroxy-1,4,4a,5,5a,6,9,10a-octahydrophenazine-1,6-dicarboxylate. 2 (1R,6S)-6-Amino-5-oxocyclohex-2-ene-1-carboxylate <=> (1R,5aS,6R)-4a-Hydroxy-1,4,4a,5,5a,6,9,10a-octahydrophenazine-1,6-dicarboxylate + H2O (R11568). Catalysed by phenazine biosynthesis protein: Bcep18194_B1568.
5. (1R,5aS,6R)-4a-Hydroxy-1,4,4a,5,5a,6,9,10a-octahydrophenazine-1,6-dicarboxylate => (1R,6R)-1,4,5,5a,6,9-Hexahydrophenazine-1,6-dicarboxylate. (1R,5aS,6R)-4a-Hydroxy-1,4,4a,5,5a,6,9,10a-octahydrophenazine-1,6-dicarboxylate <=> (1R,6R)-1,4,5,5a,6,9-Hexahydrophenazine-1,6-dicarboxylate + H2O (R11569). Catalysed by phenazine biosynthesis protein: Bcep18194_B1568.
6. (1R,6R)-1,4,5,5a,6,9-Hexahydrophenazine-1,6-dicarboxylate => (1R,10aS)-1,4,10,10a-Tetrahydrophenazine-1-carboxylate. (1R,6R)-1,4,5,5a,6,9-Hexahydrophenazine-1,6-dicarboxylate + Oxygen <=> (1R,10aS)-1,4,10,10a-Tetrahydrophenazine-1-carboxylate + Hydrogen peroxide + CO2 (R11570). Non-enzymatic.
7. (1R,10aS)-1,4,10,10a-Tetrahydrophenazine-1-carboxylate => (10aS)-10,10a-Dihydrophenazine-1-carboxylate. (1R,10aS)-1,4,10,10a-Tetrahydrophenazine-1-carboxylate + Oxygen <=> (10aS)-10,10a-Dihydrophenazine-1-carboxylate + Hydrogen peroxide (R11491, EC 1.10.3.16). Catalysed by dihydrophenazinedicarboxylate synthase: Bcep18194_B1572.
8. (10aS)-10,10a-Dihydrophenazine-1-carboxylate <=> 5,10-Dihydrophenazine-1-carboxylate (R11576). Non-enzymatic.
9. 5,10-Dihydrophenazine-1-carboxylate => Phenazine-1-carboxylate. 5,10-Dihydrophenazine-1-carboxylate + Oxygen <=> Phenazine-1-carboxylate + Hydrogen peroxide (R11577). Non-enzymatic.
10. Phenazine-1-carboxylate => 5-Methylphenazine-1-carboxylate. Reaction R11533. No gene is listed for this step.
11. 5-Methylphenazine-1-carboxylate => Pyocyanine. Reaction R11346. No gene is listed for this step.

Further reactions:
* Chorismate => Anthranilate. Chorismate + L-Glutamine <=> Anthranilate + Pyruvate + L-Glutamate (R00986, EC 4.1.3.27). Catalysed by anthranilate synthase component I: Bcep18194_A3621; anthranilate synthase component II: Bcep18194_A3620.
* (1R,6R)-1,4,5,5a,6,9-Hexahydrophenazine-1,6-dicarboxylate => (1R,10aS)-1,4,10,10a-Tetrahydrophenazine-1,6-dicarboxylate. (1R,6R)-1,4,5,5a,6,9-Hexahydrophenazine-1,6-dicarboxylate + Oxygen <=> (1R,10aS)-1,4,10,10a-Tetrahydrophenazine-1,6-dicarboxylate + Hydrogen peroxide (R11489, EC 1.10.3.16). Catalysed by dihydrophenazinedicarboxylate synthase: Bcep18194_B1572.
* (1R,10aS)-1,4,10,10a-Tetrahydrophenazine-1,6-dicarboxylate => (5aS)-5,5a-Dihydrophenazine-1,6-dicarboxylate. (1R,10aS)-1,4,10,10a-Tetrahydrophenazine-1,6-dicarboxylate + Oxygen <=> (5aS)-5,5a-Dihydrophenazine-1,6-dicarboxylate + Hydrogen peroxide (R11490, EC 1.10.3.16). Catalysed by dihydrophenazinedicarboxylate synthase: Bcep18194_B1572.
* (1R)-1,4,5,10-Tetrahydrophenazine-1-carboxylate => 5,10-Dihydrophenazine-1-carboxylate. (1R)-1,4,5,10-Tetrahydrophenazine-1-carboxylate + Oxygen <=> 5,10-Dihydrophenazine-1-carboxylate + Hydrogen peroxide (R11492, EC 1.10.3.16). Catalysed by dihydrophenazinedicarboxylate synthase: Bcep18194_B1572.

The pathway described above: Phenazine biosynthesis - Burkholderia lata
KEGG pathway bur00405
Class: Metabolism > Biosynthesis of other secondary metabolites
